MapMan bin: Vesicle trafficking > exocytic trafficking > secretory vesicle trafficking > ECHIDNA-YIP trafficking complex
Species: Vaccinium macrocarpon
Database: MapMan bin assignment (PLAZA 5.0)
Identifier: 22.5.3.2
Parent bin: Vesicle trafficking > exocytic trafficking > secretory vesicle trafficking
Child terms with annotated genes: Vesicle trafficking > exocytic trafficking > secretory vesicle trafficking > ECHIDNA-YIP trafficking complex > component ECHIDNA (2); Vesicle trafficking > exocytic trafficking > secretory vesicle trafficking > ECHIDNA-YIP trafficking complex > component YIP4 (1); Vesicle trafficking > exocytic trafficking > secretory vesicle trafficking > ECHIDNA-YIP trafficking complex > component YIP5 (1)

Vesicle trafficking > exocytic trafficking > secretory vesicle trafficking > ECHIDNA-YIP trafficking complex > component ECHIDNA (2):
vmacro01587, vmacro19778

Vesicle trafficking > exocytic trafficking > secretory vesicle trafficking > ECHIDNA-YIP trafficking complex > component YIP4 (1):
vmacro13120

Vesicle trafficking > exocytic trafficking > secretory vesicle trafficking > ECHIDNA-YIP trafficking complex > component YIP5 (1):
- vmacro19628
